Metabolic network rhea_GLOVI of Gloeobacter violaceus (strain ATCC 29082 / PCC 7421): one group of reactions.

- histidinol dehydrogenase: L-histidine + 2 NADH + 3 H(+) <=> L-histidinol + 2 NAD(+) + H2O [generic compartment 1]. Genes: gll1324
- L-lactate dehydrogenase: NADH + H(+) + pyruvate <=> NAD(+) + (S)-lactate [generic compartment 1]. Genes: gll3324
- 3-isopropylmalate dehydrogenase: NADH + CO2 + 4-methyl-2-oxopentanoate <=> NAD(+) + (2R,3S)-3-isopropylmalate [generic compartment 1]. Genes: gll3551
- ketol-acid reductoisomerase (NADP(+)): (2R,3R)-2,3-dihydroxy-3-methylpentanoate + NADP(+) <=> NADPH + H(+) + (S)-2-ethyl-2-hydroxy-3-oxobutanoate [generic compartment 1]. Genes: gll2657
- 1-deoxy-D-xylulose-5-phosphate reductoisomerase: NADP(+) + 2-C-methyl-D-erythritol 4-phosphate <=> NADPH + H(+) + 1-deoxy-D-xylulose 5-phosphate [generic compartment 1]. Genes: dxr
- ketol-acid reductoisomerase (NADP(+)): (2S)-2-acetolactate + NADPH + H(+) <=> NADP(+) + (2R)-2,3-dihydroxy-3-methylbutanoate [generic compartment 1]. Genes: gll2657
- (S)-malate dehydrogenase (NAD(+), oxaloacetate-forming): NADH + H(+) + oxaloacetate <=> (S)-malate + NAD(+) [generic compartment 1]. Genes: gll2542
- glycerol-3-phosphate dehydrogenase [NAD(P)(+)]: NADH + H(+) + dihydroxyacetone phosphate <=> NAD(+) + sn-glycerol 3-phosphate [generic compartment 1]. Genes: glr3667
- glycerol-3-phosphate dehydrogenase [NAD(P)(+)]: NADP(+) + sn-glycerol 3-phosphate <=> NADPH + H(+) + dihydroxyacetone phosphate [generic compartment 1]. Genes: glr3667

Group: Oxidoreductases: acting on the CH-OH group of donors (EC 1.1)
